Organism: Chenopodium quinoa
Source: MapMan bin assignment (MapMan store resource 546)

Genes assigned to this bin (1):
- aur62007823-ra

MapMan bin: Protein homeostasis > ubiquitin-proteasome system > 26S proteasome > 20S core particle > assembly > PAC1-PAC2 assembly chaperone dimer > component PAC1
Identifier: 19.2.5.1.3.1.1
Parent bin: Protein homeostasis > ubiquitin-proteasome system > 26S proteasome > 20S core particle > assembly > PAC1-PAC2 assembly chaperone dimer
